Biotin biosynthesis in Mucilaginibacter achroorhodeus

Class: Cofactor biosynthesis. Proteins placed by automatic annotation (unreviewed entries).

Sub-pathway: 7,8-diaminononanoate from 8-amino-7-oxononanoate (SAM route)
Step 1 of 1: adenosylmethionine--8-amino-7-oxononanoate transaminase (EC 2.6.1.62). Genes: bioA (FPZ42_07800, A0A563U6F5)
  (8S)-8-amino-7-oxononanoate + S-adenosyl-L-methionine = S-adenosyl-4-methylsulfanyl-2-oxobutanoate + (7R,8S)-7,8-diammoniononanoate [RHEA:16861]

Sub-pathway: biotin from 7,8-diaminononanoate
Step 1 of 2: dethiobiotin synthase (EC 6.3.3.3). Genes: bioD (FPZ42_10015, A0A563U3R4)
  (7R,8S)-7,8-diammoniononanoate + CO2 + ATP = (4R,5S)-dethiobiotin + ADP + phosphate + 3 H(+) [RHEA:15805]
  (7R,8S)-8-amino-7-(carboxyamino)nonanoate + ATP = (4R,5S)-dethiobiotin + ADP + phosphate + H(+) [RHEA:63684]
Step 2 of 2: biotin synthase (EC 2.8.1.6). Genes: bioB (FPZ42_06230, A0A563U5J5)
  (4R,5S)-dethiobiotin + (sulfur carrier)-SH + 2 reduced [2Fe-2S]-[ferredoxin] + 2 S-adenosyl-L-methionine = (sulfur carrier)-H + biotin + 2 5'-deoxyadenosine + 2 L-methionine + 2 oxidized [2Fe-2S]-[ferredoxin] [RHEA:22060]
